Phosphatidylethanolamine biosynthesis in Rhodococcus spelaei

Class: Phospholipid metabolism. Proteins placed by automatic annotation (unreviewed entries).

Sub-pathway: phosphatidylethanolamine from CDP-diacylglycerol
Step 2 of 2: phosphatidylserine decarboxylase (EC 4.1.1.65). Genes: psd (FK531_11695, A0A541BAM9)
  a 1,2-diacyl-sn-glycero-3-phospho-L-serine + H(+) = a 1,2-diacyl-sn-glycero-3-phosphoethanolamine + CO2 [RHEA:20828]
